L-kynurenine degradation in Thinocorus orbignyianus

Class: Amino-acid degradation. Proteins placed by automatic annotation (unreviewed entries).

Sub-pathway: kynurenate from L-kynurenine
Step 1 of 2: kynurenine--oxoglutarate transaminase (EC 2.6.1.7); cysteine-S-conjugate beta-lyase (EC 4.4.1.13); kynurenine--glyoxylate transaminase (EC 2.6.1.63). Genes: Kyat3 (THIORB_R10471, A0A7L1XA78)
  L-kynurenine + 2-oxoglutarate = kynurenate + L-glutamate + H2O [RHEA:65560]
  an S-substituted L-cysteine + H2O = a thiol + pyruvate + NH4(+) [RHEA:18121]
  L-kynurenine + glyoxylate = kynurenate + glycine + H2O [RHEA:65896]
  3-hydroxy-L-kynurenine + glyoxylate = xanthurenate + glycine + H2O [RHEA:65900]
